# Lysine degradation - Nitrososphaera viennensis
KEGG pathway nvn00310
Organism: Nitrososphaera viennensis (Prokaryotes > Archaea > Nitrososphaerota > Nitrososphaera)
Projected from a reference pathway through KEGG orthologs, so not all of it need apply to this organism.
Class: Metabolism > Amino acid metabolism

[Reactions]
* (S)-2-Hydroxyglutarate => 2-Oxoglutarate. (S)-2-Hydroxyglutarate + Quinone <=> 2-Oxoglutarate + Hydroquinone (R12217, EC 1.1.5.13). Catalysed by (S)-2-hydroxyglutarate dehydrogenase: NVIE_016850.
* Acetoacetyl-CoA => Acetyl-CoA. 2 Acetyl-CoA <=> CoA + Acetoacetyl-CoA (R00238, EC 2.3.1.9). Catalysed by acetyl-CoA C-acetyltransferase: NVIE_004940, NVIE_020330.
